A KEGG organism pathway
Organism: Staphylococcus pasteuri (Prokaryotes > Bacteria > Bacilli > Staphylococcus)
Derived from the reference map by orthology, which does not show that the pathway is active here.

[Reaction sequence 1]
Step 1: Nitrate <=> Nitrite. Nitrite + Acceptor + H2O <=> Nitrate + Reduced acceptor (R00798, EC 1.7.99.-). Catalysed by nitrate reductase / nitrite oxidoreductase, alpha subunit: STP1_0901; nitrate reductase / nitrite oxidoreductase, beta subunit: STP1_0900; nitrate reductase gamma subunit: STP1_0898.
Step 2: Nitrite => Ammonia. Ammonia + 3 NAD+ + 2 H2O <=> Nitrite + 3 NADH + 3 H+ (R00787, EC 1.7.1.4). Catalysed by nitrite reductase [NAD(P)H] small subunit: STP1_0903; nitrite reductase [NAD(P)H] large subunit: STP1_0904. Alternatively: Ammonia + 3 NADP+ + 2 H2O <=> Nitrite + 3 NADPH + 3 H+ (R00789, EC 1.7.1.4). Catalysed by nitrite reductase [NAD(P)H] small subunit: STP1_0903; nitrite reductase [NAD(P)H] large subunit: STP1_0904.

[Further reactions]
* Nitrate => Nitrite. Nitrate + Hydroquinone <=> Nitrite + Quinone + H2O (R09497, EC 1.7.5.1). Catalysed by nitrate reductase / nitrite oxidoreductase, alpha subunit: STP1_0901; nitrate reductase / nitrite oxidoreductase, beta subunit: STP1_0900; nitrate reductase gamma subunit: STP1_0898.
* Carbamoyl phosphate => Carbamate. ATP + Carbamate <=> ADP + Carbamoyl phosphate (R01395, EC 2.7.2.2). Catalysed by carbamate kinase: STP1_1281.
* Ammonia => L-Glutamine. ATP + L-Glutamate + Ammonia <=> ADP + Orthophosphate + L-Glutamine (R00253, EC 6.3.1.2). Catalysed by glutamine synthetase: STP1_2340.
* L-Glutamate <=> Ammonia. L-Glutamate + NAD+ + H2O <=> 2-Oxoglutarate + Ammonia + NADH + H+ (R00243, EC 1.4.1.2). Catalysed by glutamate dehydrogenase: STP1_2037.
* L-Glutamate <=> Ammonia. L-Glutamate + NADP+ + H2O <=> 2-Oxoglutarate + Ammonia + NADPH + H+ (R00248, EC 1.4.1.13). Catalysed by glutamate synthase (NADPH) small chain: STP1_1553.
* L-Glutamine => L-Glutamate. 2 L-Glutamate + NADP+ <=> L-Glutamine + 2-Oxoglutarate + NADPH + H+ (R00114, EC 1.4.1.13). Catalysed by glutamate synthase (NADPH) small chain: STP1_1553.
* 2-Nitropropane => Nitrite. Ethylnitronate + Oxygen + Reduced FMN <=> Acetaldehyde + Nitrite + FMN + H2O (R00025, EC 1.13.12.16). Catalysed by nitronate monooxygenase: STP1_1997.
* Formamide => Ammonia + Formate. Formamide + H2O <=> Formate + Ammonia (R00524, EC 3.5.1.49). Catalysed by formamidase: STP1_1327.

This pathway is Nitrogen metabolism - Staphylococcus pasteuri.
KEGG pathway spas00910
Class: Metabolism > Energy metabolism
